Organism: Mycolicibacterium frederiksbergense. Proteins placed by automatic annotation (unreviewed entries).

Sub-pathway: dimethylallyl diphosphate from (2E)-4-hydroxy-3-methylbutenyl diphosphate
Step 1 of 1: 4-hydroxy-3-methylbut-2-enyl diphosphate reductase (EC 1.17.7.4). Genes: ispH (EXE63_22440, A0A6H0S6V6)
  dimethylallyl diphosphate + 2 oxidized [2Fe-2S]-[ferredoxin] + H2O = (2E)-4-hydroxy-3-methylbut-2-enyl diphosphate + 2 reduced [2Fe-2S]-[ferredoxin] + 2 H(+) [RHEA:24825]
  isopentenyl diphosphate + 2 oxidized [2Fe-2S]-[ferredoxin] + H2O = (2E)-4-hydroxy-3-methylbut-2-enyl diphosphate + 2 reduced [2Fe-2S]-[ferredoxin] + 2 H(+) [RHEA:24488]

Sub-pathway: dimethylallyl diphosphate from isopentenyl diphosphate
Step 1 of 1: isopentenyl-diphosphate Delta-isomerase (EC 5.3.3.2). Genes: idi (EXE63_20920, A0A6H0SDQ1)
  isopentenyl diphosphate = dimethylallyl diphosphate [RHEA:23284]

Pathway: dimethylallyl diphosphate biosynthesis (isoprenoid biosynthesis) in Mycolicibacterium frederiksbergense.
